Pathway: Thiamine metabolism - Kitasatospora albolonga
KEGG pathway kab00730
Organism: Kitasatospora albolonga (Prokaryotes > Bacteria > Actinomycetota > Kitasatospora)
Genes are placed on KEGG's reference pathway by orthology. The organism may not use every step.
Class: Metabolism > Metabolism of cofactors and vitamins

Thiamine biosynthesis, prokaryotes, AIR (+ DXP/glycine) => TMP/TPP (module M00895, partly present)
1) Sulfur-carrier protein => Adenylyl-[sulfur-carrier protein]. Reaction R07459. No gene is listed for this step.
2) Adenylyl-[sulfur-carrier protein] => Thiocarboxy-[sulfur-carrier protein]. Reaction R07461. No gene is listed for this step.
3) New starting compound: Glycine => Iminoglycine. Glycine + Oxygen <=> Iminoglycine + Hydrogen peroxide (R07463, EC 1.4.3.19). Catalysed by glycine oxidase: B7C62_07335.
4) 1-Deoxy-D-xylulose 5-phosphate + Iminoglycine + Thiocarboxy-[sulfur-carrier protein] => 2-[(2R,5Z)-2-Carboxy-4-methylthiazol-5(2H)-ylidene]ethyl phosphate. 1-Deoxy-D-xylulose 5-phosphate + Iminoglycine + Thiocarboxy-[sulfur-carrier protein] <=> 2-[(2R,5Z)-2-Carboxy-4-methylthiazol-5(2H)-ylidene]ethyl phosphate + Sulfur-carrier protein + 2 H2O (R10247, EC 2.8.1.10). Catalysed by thiazole synthase: B7C62_07345.
5) 2-[(2R,5Z)-2-Carboxy-4-methylthiazol-5(2H)-ylidene]ethyl phosphate => 2-(2-Carboxy-4-methylthiazol-5-yl)ethyl phosphate. Reaction R09977. No gene is listed for this step.
6) New starting compound: Aminoimidazole ribotide => 4-Amino-2-methyl-5-(phosphooxymethyl)pyrimidine. Aminoimidazole ribotide + S-Adenosyl-L-methionine <=> 4-Amino-2-methyl-5-(phosphooxymethyl)pyrimidine + 5'-Deoxyadenosine + L-Methionine + Formate + CO (R03472, EC 4.1.99.17). Catalysed by phosphomethylpyrimidine synthase: B7C62_17510.
7) 4-Amino-2-methyl-5-(phosphooxymethyl)pyrimidine => 4-Amino-5-hydroxymethyl-2-methylpyrimidine diphosphate. ATP + 4-Amino-2-methyl-5-(phosphooxymethyl)pyrimidine <=> ADP + 4-Amino-5-hydroxymethyl-2-methylpyrimidine diphosphate (R04509, EC 2.7.4.7). Catalysed by hydroxymethylpyrimidine/phosphomethylpyrimidine kinase: B7C62_27220.
8) 4-Amino-5-hydroxymethyl-2-methylpyrimidine diphosphate + 2-(2-Carboxy-4-methylthiazol-5-yl)ethyl phosphate => Thiamin monophosphate. 4-Amino-5-hydroxymethyl-2-methylpyrimidine diphosphate + 2-(2-Carboxy-4-methylthiazol-5-yl)ethyl phosphate <=> Thiamin monophosphate + Diphosphate + CO2 (R10712, EC 2.5.1.3). Catalysed by thiamine-phosphate pyrophosphorylase: B7C62_07315.
9) Thiamin monophosphate => Thiamin diphosphate. ATP + Thiamin monophosphate <=> ADP + Thiamin diphosphate (R00617, EC 2.7.4.16). Catalysed by thiamine-monophosphate kinase: B7C62_27215.

Thiamine salvage pathway, HMP/HET => TMP (module M00899, partly present)
1) 5-(2-Hydroxyethyl)-4-methylthiazole => 4-Methyl-5-(2-phosphooxyethyl)thiazole. Reaction R04448. No gene is listed for this step.
2) New starting compound: 4-Amino-5-hydroxymethyl-2-methylpyrimidine => 4-Amino-2-methyl-5-(phosphooxymethyl)pyrimidine. ATP + 4-Amino-5-hydroxymethyl-2-methylpyrimidine <=> ADP + 4-Amino-2-methyl-5-(phosphooxymethyl)pyrimidine (R03471, EC 2.7.1.49). Catalysed by hydroxymethylpyrimidine/phosphomethylpyrimidine kinase: B7C62_27220.
3) 4-Amino-2-methyl-5-(phosphooxymethyl)pyrimidine => 4-Amino-5-hydroxymethyl-2-methylpyrimidine diphosphate. Reaction R04509 (B7C62_27220), as in step 7 of module M00895.
4) 4-Amino-5-hydroxymethyl-2-methylpyrimidine diphosphate + 4-Methyl-5-(2-phosphooxyethyl)thiazole => Thiamin monophosphate. 4-Amino-5-hydroxymethyl-2-methylpyrimidine diphosphate + 4-Methyl-5-(2-phosphooxyethyl)thiazole <=> Diphosphate + Thiamin monophosphate (R03223, EC 2.5.1.3). Catalysed by thiamine-phosphate pyrophosphorylase: B7C62_07315.

Further reactions
* Thiamin diphosphate => Thiamin triphosphate. Thiamin diphosphate + ADP <=> Thiamin triphosphate + AMP (R11319, EC 2.7.4.3). Catalysed by adenylate kinase: B7C62_22150.
* D-Glyceraldehyde 3-phosphate + Pyruvate => 1-Deoxy-D-xylulose 5-phosphate. Pyruvate + D-Glyceraldehyde 3-phosphate <=> 1-Deoxy-D-xylulose 5-phosphate + CO2 (R05636, EC 2.2.1.7). Catalysed by 1-deoxy-D-xylulose-5-phosphate synthase: B7C62_29685.
* [Enzyme]-cysteine + L-Cysteine => [Enzyme]-S-sulfanylcysteine. [Enzyme]-cysteine + L-Cysteine <=> [Enzyme]-S-sulfanylcysteine + L-Alanine (R07460, EC 2.8.1.7). Catalysed by cysteine desulfurase: B7C62_07550, B7C62_26500.

Other genes on the map
* B7C62_24890: ribosome small subunit-dependent GTPase
* B7C62_30290: ribosome small subunit-dependent GTPase
